Organism: Arabidopsis thaliana
Source: MapMan bin assignment (Mercator4 X4, Ensembl Plants 39)

Genes assigned to this bin (1):
- AT3G22980 (Ribosomal protein S5/Elongation factor G/III/V family protein)

MapMan bin: Protein biosynthesis > cytosolic ribosome > large subunit (LSU) > LSU processome component > Efl1 elongation-factor-like regulatory GTPase
Identifier: 17.1.1.2.10
Parent bin: Protein biosynthesis > cytosolic ribosome > large subunit (LSU) > LSU processome component
